Organism: Oryza sativa Kitaake
Source: MapMan bin assignment (PLAZA 5.0)

Genes assigned to this bin (1):
- OsKitaake04g155600

MapMan bin: Coenzyme metabolism > molybdenum cofactor biosynthesis > precursor Z biosynthesis > accessory protein (CNX3)
Identifier: 7.1.1.2
Parent bin: Coenzyme metabolism > molybdenum cofactor biosynthesis > precursor Z biosynthesis
